# Lysine degradation - Pseudomonas rhodesiae
KEGG pathway prx00310
Organism: Pseudomonas rhodesiae (Prokaryotes > Bacteria > other Gammaproteobacteria > Pseudomonas)
Projected from a reference pathway through KEGG orthologs, so not all of it need apply to this organism.
Class: Metabolism > Amino acid metabolism

Lysine degradation, bacteria, L-lysine => glutarate => succinate/acetyl-CoA (module M00957, complete in this genome)
1) L-Lysine => 5-Aminopentanamide. L-Lysine + Oxygen <=> 5-Aminopentanamide + CO2 + H2O (R00449, EC 1.13.12.2). Catalysed by lysine 2-monooxygenase: HRH33_24550.
2) 5-Aminopentanamide => 5-Aminopentanoate. 5-Aminopentanamide + H2O <=> 5-Aminopentanoate + Ammonia (R02273, EC 3.5.1.30). Catalysed by 5-aminopentanamidase: HRH33_24555.
3) 5-Aminopentanoate <=> 5-Oxopentanoate. 5-Aminopentanoate + 2-Oxoglutarate <=> 5-Oxopentanoate + L-Glutamate (R02274, EC 2.6.1.48). Catalysed by 4-aminobutyrate aminotransferase / (S)-3-amino-2-methylpropionate transaminase / 5-aminovalerate transaminase: HRH33_06490; 5-aminovalerate/4-aminobutyrate aminotransferase: gabT (HRH33_01865).
4) 5-Oxopentanoate <=> Glutarate. 5-Oxopentanoate + NAD+ + H2O <=> Glutarate + NADH + H+ (R02401, EC 1.2.1.20). Catalysed by succinate-semialdehyde dehydrogenase / glutarate-semialdehyde dehydrogenase: gabD (HRH33_01860).
5) Glutarate + 2-Oxoglutarate => (S)-2-Hydroxyglutarate + Succinate. Reaction R12216. No gene is listed for this step.
6) (S)-2-Hydroxyglutarate => 2-Oxoglutarate. Reaction R12217. No gene is listed for this step.
7) From the product of step 4: Glutarate => Glutaryl-CoA. Glutarate + Succinyl-CoA <=> Glutaryl-CoA + Succinate (R13035, EC 2.8.3.-). Catalysed by glutaryl-CoA transferase: HRH33_01470.
8) Glutaryl-CoA => Crotonoyl-CoA. Glutaryl-CoA + Electron-transferring flavoprotein <=> Crotonoyl-CoA + Reduced electron-transferring flavoprotein + CO2 (R02488, EC 1.3.8.6). Catalysed by glutaryl-CoA dehydrogenase: HRH33_01465.
9) Crotonoyl-CoA => (S)-3-Hydroxybutanoyl-CoA. (S)-3-Hydroxybutanoyl-CoA <=> Crotonoyl-CoA + H2O (R03026, EC 4.2.1.17). Catalysed by enoyl-CoA hydratase: HRH33_14055; 3-hydroxyacyl-CoA dehydrogenase / enoyl-CoA hydratase / 3-hydroxybutyryl-CoA epimerase: HRH33_20325; 3-hydroxyacyl-CoA dehydrogenase / enoyl-CoA hydratase / 3-hydroxybutyryl-CoA epimerase / enoyl-CoA isomerase: fadB (HRH33_08420).
10) (S)-3-Hydroxybutanoyl-CoA <=> Acetoacetyl-CoA. (S)-3-Hydroxybutanoyl-CoA + NAD+ <=> Acetoacetyl-CoA + NADH + H+ (R01975, EC 1.1.1.35). Catalysed by 3-hydroxyacyl-CoA dehydrogenase / enoyl-CoA hydratase / 3-hydroxybutyryl-CoA epimerase: HRH33_20325; 3-hydroxyacyl-CoA dehydrogenase / enoyl-CoA hydratase / 3-hydroxybutyryl-CoA epimerase / enoyl-CoA isomerase: fadB.
11) Acetoacetyl-CoA => Acetyl-CoA. 2 Acetyl-CoA <=> CoA + Acetoacetyl-CoA (R00238, EC 2.3.1.9). Catalysed by acetyl-CoA C-acetyltransferase: HRH33_04125, HRH33_10860, HRH33_14065, HRH33_15305, HRH33_20330.

Lysine degradation, bacteria, L-lysine => D-lysine => succinate (module M00960, partly present)
1) L-Lysine <=> D-Lysine (R00460, EC 5.1.1.10). Catalysed by amino-acid racemase: HRH33_14155.
2) D-Lysine => 6-Amino-2-oxohexanoate. Reaction R13034. No gene is listed for this step.
3) 6-Amino-2-oxohexanoate => Delta1-Piperideine-2-carboxylate. 6-Amino-2-oxohexanoate <=> Delta1-Piperideine-2-carboxylate + H2O (R04175). Non-enzymatic.
4) Delta1-Piperideine-2-carboxylate => L-Pipecolate. L-Pipecolate + NADP+ <=> Delta1-Piperideine-2-carboxylate + NADPH + H+ (R02203, EC 1.5.1.21). Catalysed by delta1-piperideine-2-carboxylate reductase: HRH33_12350.
5) L-Pipecolate => (S)-2,3,4,5-Tetrahydropyridine-2-carboxylate. (S)-2,3,4,5-Tetrahydropyridine-2-carboxylate <=> L-Pipecolate (R08414). Catalysed by L-pipecolate oxidase: HRH33_03650.
6) (S)-2,3,4,5-Tetrahydropyridine-2-carboxylate => L-2-Aminoadipate 6-semialdehyde. Reaction R02317. No gene is listed for this step.
7) L-2-Aminoadipate 6-semialdehyde <=> L-2-Aminoadipate (R13037). Catalysed by L-aminoadipate-semialdehyde dehydrogenase: HRH33_03645.
8) L-2-Aminoadipate <=> 2-Oxoadipate. L-2-Aminoadipate + 2-Oxoglutarate <=> 2-Oxoadipate + L-Glutamate (R01939, EC 2.6.1.39). Catalysed by 2-aminoadipate transaminase: HRH33_22340.
9) 2-Oxoadipate => (R)-2-Hydroxyglutarate. 2-Oxoadipate + Oxygen <=> (R)-2-Hydroxyglutarate + CO2 (R13011, EC 1.13.11.93). Catalysed by 2-oxoadipate dioxygenase/decarboxylase: HRH33_15610.
10) (R)-2-Hydroxyglutarate => 2-Oxoglutarate. Reaction R13036. No gene is listed for this step.
11) 2-Oxoglutarate => Succinate. Reaction R12216. No gene is listed for this step.

Further reactions
[Dihydrolipoyllysine-residue succinyltransferase] S-glutaryldihydrolipoyllysine => Glutaryl-CoA. Glutaryl-CoA + Enzyme N6-(dihydrolipoyl)lysine <=> CoA + [Dihydrolipoyllysine-residue succinyltransferase] S-glutaryldihydrolipoyllysine (R02571, EC 2.3.1.61). Catalysed by 2-oxoglutarate dehydrogenase E2 component (dihydrolipoamide succinyltransferase): odhB (HRH33_09885).
Enzyme N6-(dihydrolipoyl)lysine => Enzyme N6-(lipoyl)lysine. Enzyme N6-(dihydrolipoyl)lysine + NAD+ <=> Enzyme N6-(lipoyl)lysine + NADH + H+ (R07618, EC 1.8.1.4). Catalysed by dihydrolipoyl dehydrogenase: lpdA (HRH33_09890), lpdA (HRH33_17530).
5-Aminopentanal => 5-Aminopentanoate. 5-Aminopentanal + NAD+ + H2O <=> 5-Aminopentanoate + NADH + H+ (R12215, EC 1.2.1.19). Catalysed by aminobutyraldehyde dehydrogenase: HRH33_06870, HRH33_06895.

Modules complete in this genome
Lysine degradation, bacteria, L-lysine => glutarate => succinate/acetyl-CoA (M00957)
